DTMP biosynthesis via salvage pathway in Shewanella violacea DSS12

Class: Pyrimidine metabolism. Proteins placed by automatic annotation (unreviewed entries).

Sub-pathway: dTMP from thymine
Step 1 of 2: thymidine phosphorylase (EC 2.4.2.4); pyrimidine-nucleoside phosphorylase (EC 2.4.2.2). Genes: deoA (SVI_3277, D4ZB53)
  thymidine + phosphate = 2-deoxy-alpha-D-ribose 1-phosphate + thymine [RHEA:16037]
